MapMan bin: Protein modification > glycosylation > N-linked glycosylation > dolichol-phosphate biosynthesis > dehydro-dolichyl diphosphate synthase (DPS)
Species: Brassica napus
Database: MapMan bin assignment (PLAZA 5.0)
Identifier: 18.1.1.1.2
Parent bin: Protein modification > glycosylation > N-linked glycosylation > dolichol-phosphate biosynthesis

Genes assigned to this bin (15):
- A02p07540
- C02p13090
- C09p50850
- C02p41500
- C09p50840
- A10p15500
- C02p13100
- A04p28280
- A10p15510
- C04p65640
- C09p50910
- A03p26820
- C03p32140
- A02p26010
- A02p07530
